CDP-diacylglycerol biosynthesis in Halomonas beimenensis

Class: Phospholipid metabolism. Proteins placed by automatic annotation (unreviewed entries).

Sub-pathway: CDP-diacylglycerol from sn-glycerol 3-phosphate
Step 1 of 3: glycerol-3-phosphate 1-O-acyltransferase (EC 2.3.1.15). Genes: plsB (BEI_0679, A0A291P445)
  sn-glycerol 3-phosphate + an acyl-CoA = a 1-acyl-sn-glycero-3-phosphate + CoA [RHEA:15325]
Step 3 of 3: phosphatidate cytidylyltransferase (EC 2.7.7.41). Genes: BEI_3213 (A0A291PBE4)
  a 1,2-diacyl-sn-glycero-3-phosphate + CTP + H(+) = a CDP-1,2-diacyl-sn-glycerol + diphosphate [RHEA:16229]
